Degradation of GLI1 by the proteasome

Organism: Mus musculus
Source: Reactome R-MMU-5610780

Inferred computationally, by protein orthology, from the curated human pathway; names of forms and residue numbers follow that pathway's proteins.

PMID: 17283082, 10725236, 21921029, 10075717, 12361967

Part of: Hedgehog 'off' state

Steps in order:

Step 1: NUMB binds ITCH
Equation: ITCH [cytosol] + NUMB [plasma membrane] → NUMB:ITCH [cytosol]
Where:
  NUMB:ITCH = complex of ITCH, NUMB
PMID: 20818436, 17115028
Next: step 2
Leads on, in another pathway, to: NUMB:ITCH binds GLI1 (in Hedgehog 'on' state)

Step 2: NUMB:ITCH bind and ubiquitnate GLI1
Equation: NUMB:ITCH [cytosol] + pS-GLI1:SUFU [ciliary base] → NUMB:ITCH:ub-pS-GLI1:SUFU [cytosol]
Enzyme or catalyst: NUMB:ITCH [cytosol], ubiquitin protein ligase activity (active unit: ITCH) (EC 2.3.2.-)
Where:
  pS-GLI1:SUFU = complex of phospho-Gli1 {O-phospho-L-serine}, SUFU
  NUMB:ITCH:ub-pS-GLI1:SUFU = complex of phospho-Gli1 {O-phospho-L-serine, ubiquitinylated lysine}, NUMB:ITCH, SUFU
PMID: 20818436, 17115028
Next: step 3

Step 3: GLI1 is degraded by the proteasome after ubiquitination by ITCH
Equation: NUMB:ITCH:ub-pS-GLI1:SUFU → NUMB:ITCH + Sufu
Compartment: cytosol
Enzyme or catalyst: 26S proteasome, endopeptidase activity
Where:
  26S proteasome = complex of 19S regulatory particle, 20S core particle
  19S regulatory particle = complex of 19S RP base, 19S RP lid
  19S RP base = complex of Adrm1, PSMC2:PSMC1:PSMD2, Psmd1, Psmc4:Psmc5, PSMC3:PSMC6
  PSMC2:PSMC1:PSMD2 = complex of Psmd2, PSMC2:PSMC1
  PSMC2:PSMC1 = complex of Psmc1, PSMC2
  Psmc4:Psmc5 = complex of Psmc4, Psmc5
  PSMC3:PSMC6 = complex of PSMC3, Psmc6
  19S RP lid = complex of PSMD8, 19S RP lid particle 2
  19S RP lid particle 2 = complex of 19S RP Lid Module 1, 19S RP lid particle 3
  19S RP Lid Module 1 = complex of PSMD7:PSMD12:PSMD13:PSMD14, Psmd11
  PSMD7:PSMD12:PSMD13:PSMD14 = complex of Psmd14, Psmd12, Psmd13, PSMD7
  19S RP lid particle 3 = complex of PSMD3, Ghost homologue of SEM1, Psmd6
  20S core particle = complex of 2 20S CP outer ring, 2 20S CP inner ring
  20S CP outer ring = complex of Psma3, Psma2, Psma1, Psma6, Psma4, Psma5, PSMA7
  20S CP inner ring = complex of PSMB1, Psmb4, PSMB5, Psmb7, PSMB6, Psmb2, Psmb3
PMID: 20818436, 17115028, 16421275

Step 4: SCF(beta-TrCP) ubiquitinates p-GLI1
Equation: pS-GLI1:SUFU [ciliary base] + ubiquitin [cytosol] → ub-pS-GLI1:SUFU [ciliary base]
Enzyme or catalyst: BTRC:CUL1:RBX1:SKP1 [cytosol], ubiquitin-protein transferase activity (EC 6.3.2.19)
Where:
  ubiquitin = any of Ubiquitin (Uba52), Ubiquitin (Ubb 1), Ubiquitin (Pps27a) (Rps27a), Rps27a(77-152), Ubiquitin (Ubc 1), Ubiquitin (Ubc 2), Ubiquitin (Ubc 3), Ubiquitin related 1 (Ubc r1), Ubiquitin (Ubc 4), Ubiquitin (Ubc 5), Ubiquitin (Ubc 6), Ubiquitin (Ubc 7), Ubiquitin (Ubc 8)
  ub-pS-GLI1:SUFU = complex of phospho-Gli1 {O-phospho-L-serine, ubiquitinylated lysine}, SUFU
  BTRC:CUL1:RBX1:SKP1 = complex of SKP1, RBX1, Cul1, Ghost homologue of BTRC
PMID: 16421275
Next: step 5

Step 5: GLI1 is degraded by the proteasome after ubiquitination by beta-TrCP
Equation: ub-pS-GLI1:SUFU [ciliary base] → Sufu [cytosol]
Enzyme or catalyst: 26S proteasome [cytosol], endopeptidase activity
PMID: 20818436, 17115028, 16421275

Genes (42): Adrm1, Cul1, Gli1, Itch, Numb, Psma1, Psma2, Psma3, Psma4, Psma5, Psma6, Psma7, Psmb1, Psmb2, Psmb3, Psmb4, Psmb5, Psmb6, Psmb7, Psmc1, Psmc2, Psmc3, Psmc4, Psmc5, Psmc6, Psmd1, Psmd11, Psmd12, Psmd13, Psmd14, Psmd2, Psmd3, Psmd6, Psmd7, Psmd8, Rbx1, Rps27a, Skp1, Sufu, Uba52, Ubb, Ubc